Acads
Organism: Mus musculus (translated from human by orthology)
Evidence: text mining, prediction, high-throughput screens or automatic expansion of pathway diagrams; not curated as such by hand
Identifier: Q07417
Protein name: Short-chain specific acyl-CoA dehydrogenase, mitochondrial

Text-mined or predicted regulation:
1. Transcription factors without a cited paper, each regulates transcription of Acads: Cebpa [ARACNe-GTEx, PAZAR, DoRothEA confidence D]; Ctcf, Ets1, Foxa1, Gata2, Gata3, Hnf4a, Mitf, Runx1, Stat1, Tfap2c [PAZAR, DoRothEA confidence D]